Adipocytokine signaling pathway - Leptosomus discolor (cuckoo roller)
KEGG pathway ldi04920
Organism: Leptosomus discolor (cuckoo roller) (Eukaryotes > Animals > Birds > other Telluraves)
Projected from a reference pathway through KEGG orthologs, so not all of it need apply to this organism.
Class: Organismal Systems > Endocrine system

Interactions and regulation (reference wiring, genes placed by orthology):
TNFRSF1A activates TRADD.
MTOR inhibits IRS1/IRS4.
NFKB1 dissociates from NFKBIA.
PRKCQ activates CHUK/IKBKB and MAPK9/MAPK8.
PRKCQ is linked to Diacylglycerol (relation type not given).
MAPK9/MAPK8 inhibits IRS1/IRS4 by phosphorylation.
CHUK/IKBKB phosphorylates NFKBIA.
CHUK/IKBKB inhibits IRS1/IRS4 by phosphorylation.
AKT3/AKT1 is linked to N-Acylsphingosine (relation type not given).
CD36 is linked to Fatty acid (relation type not given).
LEPR activates JAK2.
LEPR indirectly activates PPARA.
JAK2 activates 104345923 [PTPN11] by phosphorylation.
PPARA induces expression of CPT1A.
PPARA is linked to Long-chain fatty acid (relation type not given).
CPT1A is linked to ACSL5 group (ACSL5, ACSL3, ACSL1, ACSL6, ACSL4, ACSBG1, ACSBG2) via Acyl-CoA.
ACSL5 group is linked to Fatty acid (relation type not given).
ADIPOQ activates ADIPOR2.
ADIPOR2 indirectly activates PPARA.
ADIPOR2 binds APPL1.
Calcium cation activates CAMKK2.
CAMKK2 activates PRKAA1 group (PRKAA1, PRKAA2, PRKAB2, PRKAB1, PRKAG2, PRKAG3) by phosphorylation.
PRKAA1 group indirectly activates SLC2A1.
PRKAA1 group indirectly inhibits PCK1 and G6PC1/G6PC2.
PRKAA1 group inhibits ACACB by phosphorylation.
ACACB is linked to CPT1A via Malonyl-CoA.
RXRA/RXRG is linked to 9-cis-Retinoic acid (relation type not given).

Genes:
TNFRSF1A (104340091): tumor necrosis factor receptor superfamily member 1A-like [K03158]
TRADD (104349996): tumor necrosis factor receptor type 1-associated DEATH domain protein [K03171]
TNFRSF1B (104339745): tumor necrosis factor receptor superfamily member 1B [K05141]
MTOR (104355097): LOW QUALITY PROTEIN: serine/threonine-protein kinase mTOR [K07203; EC 2.7.11.1]
MAPK9 (104351895): mitogen-activated protein kinase 9 isoform X1 [K04440; EC 2.7.11.24]
MAPK8 (104354569): mitogen-activated protein kinase 8 [K04440; EC 2.7.11.24]
CHUK (104352921): inhibitor of nuclear factor kappa-B kinase subunit alpha [K04467; EC 2.7.11.10]
IKBKB (104340350): inhibitor of nuclear factor kappa-B kinase subunit beta [K07209; EC 2.7.11.10]
NFKBIA (104348772): NF-kappa-B inhibitor alpha [K04734]
NFKB1 (104346188): nuclear factor NF-kappa-B p105 subunit [K02580]
IRS1 (104339929): insulin receptor substrate 1 [K16172]
IRS4 (104354435): insulin receptor substrate 2-B-like [K07187]
AKT3 (104347389): RAC-gamma serine/threonine-protein kinase [K04456; EC 2.7.11.1]
AKT1 (104354127): RAC-alpha serine/threonine-protein kinase [K04456; EC 2.7.11.1]
CD36 (104349343): platelet glycoprotein 4 [K06259]
ACSL5 (104342388): long-chain-fatty-acid--CoA ligase 5 isoform X1 [K01897; EC 6.2.1.3]
ACSL3 (104339767): long-chain-fatty-acid--CoA ligase 3-like [K01897; EC 6.2.1.3]
ACSL1 (104348389): long-chain-fatty-acid--CoA ligase 1 isoform X1 [K01897; EC 6.2.1.3]
ACSL6 (104348581): long-chain-fatty-acid--CoA ligase 6 isoform X1 [K01897; EC 6.2.1.3]
ACSL4 (104340427): long-chain-fatty-acid--CoA ligase 4 isoform X1 [K01897; EC 6.2.1.3]
ACSBG1 (104354652): long-chain-fatty-acid--CoA ligase ACSBG1 [K15013; EC 6.2.1.3]
ACSBG2 (104341451): long-chain-fatty-acid--CoA ligase ACSBG2 [K15013; EC 6.2.1.3]
PRKCQ (104348661): protein kinase C theta type [K18052; EC 2.7.11.13]
LEPR (104342679): leptin receptor [K05062]
JAK2 (104353798): tyrosine-protein kinase JAK2 [K04447; EC 2.7.10.2]
POMC (104346466): pro-opiomelanocortin [K05228]
AGRP (104343710): agouti-related protein [K05231]
NPY (104348703): pro-neuropeptide Y [K05232]
PPARGC1A (104349908): peroxisome proliferator-activated receptor gamma coactivator 1-alpha [K07202]
PCK1 (104349354): phosphoenolpyruvate carboxykinase, cytosolic [GTP] [K01596; EC 4.1.1.32]
G6PC1 (104352761): glucose-6-phosphatase isoform X1 [K01084; EC 3.1.3.9]
G6PC2 (104344983): glucose-6-phosphatase 2 [K01084; EC 3.1.3.9]
104345923: tyrosine-protein phosphatase non-receptor type 11-like [K07293; EC 3.1.3.48]
PPARA (104350535): peroxisome proliferator-activated receptor alpha isoform X1 [K07294]
RXRA (104351265): retinoic acid receptor RXR-alpha [K08524]
RXRG (104345507): retinoic acid receptor RXR-gamma [K08526]
ADIPOQ (104340081): adiponectin [K07296]
ADIPOR2 (104343047): adiponectin receptor protein 2 [K07297]
APPL1 (104345343): DCC-interacting protein 13-alpha [K08733]
CAMKK2 (104347776): LOW QUALITY PROTEIN: calcium/calmodulin-dependent protein kinase kinase 2 [K07359; EC 2.7.11.17]
PRKAA1 (104352285): 5'-AMP-activated protein kinase catalytic subunit alpha-1 [K07198; EC 2.7.11.31]
PRKAA2 (104348947): 5'-AMP-activated protein kinase catalytic subunit alpha-2 [K07198; EC 2.7.11.31]
PRKAB2 (104352751): 5'-AMP-activated protein kinase subunit beta-2 [K07199]
PRKAB1 (104345273): 5'-AMP-activated protein kinase subunit beta-1 isoform X1 [K07199]
PRKAG2 (104354185): 5'-AMP-activated protein kinase subunit gamma-2 [K07200]
PRKAG3 (104354354): 5'-AMP-activated protein kinase subunit gamma-3-like [K07200]
ACACB (104352539): LOW QUALITY PROTEIN: acetyl-CoA carboxylase 2 [K01946; EC 6.4.1.2, 6.3.4.14, 2.1.3.15]
CPT1A (104340067): carnitine O-palmitoyltransferase 1, liver isoform [K08765; EC 2.3.1.21]
SLC2A1 (104347811): solute carrier family 2, facilitated glucose transporter member 1 [K07299]
